Protein homeostasis > proteolysis > serine-type peptidase activities > S16-class protease (LON)
Populus trichocarpa, MapMan bin assignment (PLAZA 5.0)

Identifier: 19.4.2.4
Parent bin: Protein homeostasis > proteolysis > serine-type peptidase activities

Genes assigned to this bin (10):
LOC18094229 LOC18098591 LOC18104391 LOC7462291 LOC7463779 LOC7478901 LOC7479711 LOC7484740 LOC7491888 LOC7493933
